3-deoxy-D-manno-octulosonate biosynthesis in Rhizobium favelukesii

Class: Carbohydrate biosynthesis. Proteins placed by automatic annotation (unreviewed entries).

Sub-pathway: 3-deoxy-D-manno-octulosonate from D-ribulose 5-phosphate
Step 2 of 3: 3-deoxy-8-phosphooctulonate synthase (EC 2.5.1.55). Genes: kdsA (LPU83_2564, W6RHH2)
  D-arabinose 5-phosphate + phosphoenolpyruvate + H2O = 3-deoxy-alpha-D-manno-2-octulosonate-8-phosphate + phosphate [RHEA:14053]
